Path2Models BMID000000140482: Taurine and hypotaurine metabolism
Organism: Rickettsia slovaca (strain 13-B)
1 reaction and 3 genes.
The model assigns no subsystems; reactions are grouped by the KEGG pathway of their KEGG reaction, so a group may be only a fragment of its pathway. Arrows are two-way because the pipeline did not curate directions.

reaction | equation | compartment | EC | gene rule | PMID
MNXR32818_i: L-glutamate:NAD+ oxidoreductase (deaminating) | H2O + NAD(+) + L-glutamate ⇌ H(+) + NADH(2-) + NH4(+) + 2-oxoglutarate | intracellular | 1.4.1.2, 1.4.1.3, 1.4.1.4 | RSL_RS06010 or RSL_RS00650 or MetaCyc_GJCO_1140_MONOMER | -

Genes: RSL_RS06010, RSL_RS00650, MetaCyc_GJCO_1140_MONOMER